Polypeptide chain elongation in Croceibacterium xixiisoli

Class: Protein biosynthesis. Proteins placed by automatic annotation (unreviewed entries).

Other members. Genes: efp (GRI97_12485, A0A6I4TV13)
